Organism: Aeromicrobium endophyticum. Proteins placed by automatic annotation (unreviewed entries).

Other members. Genes: DX116_12900 (A0A371P2C1), DX116_11590 (A0A371P2Q5)

Pathway: phospholipid metabolism (lipid metabolism) in Aeromicrobium endophyticum.
